Citric Acid Cycle in Mycobacterium intermedium DSM 44049
Subsystem of EMBL GEMs Mycobacterium intermedium DSM 44049, a genome-scale metabolic model of Mycobacterium intermedium DSM 44049. It holds 16 reactions and 22 genes.
The model file names no subsystems; reactions are grouped by the subsystem or pathway that their identifiers have in BiGG, VMH, KEGG or MetaCyc, so a group may be only a fragment of its pathway.

1. Oxoglutarate dehydrogenase (dihydrolipoamide S-succinyltransferase) (AKGDb), EC 2.3.1.61
   Coenzyme A + S Succinyldihydrolipoamide => Succinyl-CoA + Dihydrolipoamide  (cytosol)
   Genes: WP_069420038.1

2. Succinyl-CoA synthetase (ADP-forming) (SUCOAS), EC 6.2.1.5
   ATP + Coenzyme A + Succinate <=> ADP + Phosphate + Succinyl-CoA  (cytosol)
   Genes: WP_069418695.1 and WP_069418696.1

3. Fumarate reductase (FRD3), EC 1.3.99.1
   2-Demethylmenaquinol 8 + Fumarate => 2-Demethylmenaquinone 8 + Succinate  (cytosol)
   Genes: (WP_069420419.1 and WP_069420420.1 and WP_069420467.1 and WP_079219687.1) or (WP_069420420.1 and WP_069420467.1 and WP_069421691.1 and WP_079219687.1) or (WP_069420420.1 and WP_069420467.1 and WP_069421692.1 and WP_079219687.1)

4. Fumarase (FUM), EC 4.2.1.2
   Fumarate + H2O <=> L-Malate  (cytosol)
   Genes: WP_069420940.1

5. Malate dehydrogenase (MDH), EC 1.1.1.37
   L-Malate + Nicotinamide adenine dinucleotide <=> H+ + Nicotinamide adenine dinucleotide - reduced + Oxaloacetate  (cytosol)
   Genes: WP_069421874.1

6. Citrate synthase (CS), EC 2.3.3.3
   Acetyl-CoA + H2O + Oxaloacetate => Citrate + Coenzyme A + H+  (cytosol)
   Genes: WP_069421063.1 or WP_069421376.1

7. Aconitase (ACONT), EC 4.2.1.3
   Citrate <=> Isocitrate  (cytosol)
   Genes: WP_069421713.1

8. Aconitase (half-reaction B, Isocitrate hydro-lyase) (ACONTb), EC 4.2.1.3
   Cis-Aconitate + H2O <=> Isocitrate  (cytosol)
   Genes: WP_069420721.1

9. Isocitrate dehydrogenase (NADP) (ICDHyr), EC 1.1.1.42
   Isocitrate + Nicotinamide adenine dinucleotide phosphate <=> 2-Oxoglutarate + CO2 + Nicotinamide adenine dinucleotide phosphate - reduced  (cytosol)
   Genes: WP_069420462.1 or WP_069420512.1

10. 2 oxoglutarate decarboxylase (OXGDC), EC 4.1.1.71
   2-Oxoglutarate + H+ => CO2 + Succinic semialdehyde  (cytosol)
   Genes: WP_069421856.1

11. Aconitase (half-reaction A, Citrate hydro-lyase) (ACONTa), EC 4.2.1.3
   Citrate <=> Cis-Aconitate + H2O  (cytosol)
   Genes: WP_069420721.1

12. Citrate lyase (CITL), EC 4.1.3.6
   Citrate => Acetate + Oxaloacetate  (cytosol)
   Genes: WP_069417347.1 or WP_069420307.1

13. Malate dehydrogenase (ubiquinone 8 as acceptor) (MDH2)
   L-Malate + Ubiquinone-8 => Oxaloacetate + Ubiquinol-8  (cytosol)
   Genes: WP_069417213.1

14. Malate dehydrogenase (menaquinone 8 as acceptor) (MDH3)
   L-Malate + Menaquinone 8 => Menaquinol 8 + Oxaloacetate  (cytosol)
   Genes: WP_069417213.1

15. Fumarate reductase (FRD2)
   Fumarate + Menaquinol 8 => Menaquinone 8 + Succinate  (cytosol)
   Genes: (WP_069420419.1 and WP_069420420.1 and WP_069420467.1 and WP_079219687.1) or (WP_069420420.1 and WP_069420467.1 and WP_069421691.1 and WP_079219687.1) or (WP_069420420.1 and WP_069420467.1 and WP_069421692.1 and WP_079219687.1)

16. Succinate dehydrogenase (SUCD1), EC 1.3.5.1
   Flavin adenine dinucleotide reduced + Fumarate => Flavin adenine dinucleotide oxidized + Succinate  (cytosol)
   Genes: WP_069422595.1 or (WP_069420419.1 and WP_069420420.1 and WP_069420467.1 and WP_079219687.1) or (WP_069420420.1 and WP_069420467.1 and WP_069421691.1 and WP_079219687.1) or (WP_069420420.1 and WP_069420467.1 and WP_069421692.1 and WP_079219687.1)